Efferocytosis - Solanum dulcamara (climbing nightshade)
KEGG pathway sdul04148
Organism: Solanum dulcamara (climbing nightshade) (Eukaryotes > Plants > Eudicots > Nightshade family)
Projected from a reference pathway through KEGG orthologs, so not all of it need apply to this organism.
Class: Cellular Processes > Transport and catabolism

Interactions and regulation (reference wiring, genes placed by orthology)
  Key: -> activation, -| inhibition, => induced expression, =| repressed expression, --- binding, -+- dissociation, ..> indirect effect, -/- lost interaction, ... state change.
  129886360 [DRS2] group (129886360 [DRS2], 129887524 [DRS2], 129877100 [DRS2], 129880250 [DRS2]) --- 129889052 [TMEM30]/129881043 [TMEM30]/129874243 [TMEM30]
  129886360 [DRS2] group ... Phosphatidylserine
  129896786 [MAP2K1] phosphorylates 129902119 [ERK]
  129902119 [ERK] => 129891112 [ATP2A] (indirect effect)
  129899094 [RAB5C]/129873062 [RAB5C] --- 129880477 [VPS3] group (129880477 [VPS3], 129880699 [VPS8], 129899063 [VPS11], 129891703 [VPS16], 129898803 [VPS18], 129881108 [VPS33A])
  S-Adenosyl-L-methionine -> 129886169 [DNMT3]
  129886169 [DNMT3] -| 129892130 [DUSP2S]/129870963 [DUSP2S] (indirect effect)
  129892130 [DUSP2S]/129870963 [DUSP2S] -| 129902119 [ERK]
  129873733 [PQLC2] ... L-Arginine
  129899063 [VPS11] group (129899063 [VPS11], 129891703 [VPS16], 129898803 [VPS18], 129881108 [VPS33A], 129891498 [VPS39], 129873511 [VPS39], 129899219 [VPS41], 129902339 [VPS41]) --- 129885457 [RAB7A] group (129885457 [RAB7A], 129887128 [RAB7A], 129903247 [RAB7A], 129895913 [RAB7A])

Genes
  129873128: sphingosine kinase 1 [K04718; EC 2.7.1.91]
  129895749: sphingosine kinase 1-like isoform X1 [K04718; EC 2.7.1.91]
  129902119: mitogen-activated protein kinase homolog NTF6 [K04371; EC 2.7.11.24]
  129896786: mitogen-activated protein kinase kinase 6 [K04368; EC 2.7.12.2]
  129886169: PWWP domain-containing protein 1-like [K17398; EC 2.1.1.37]
  129891112: calcium-transporting ATPase 3, endoplasmic reticulum-type isoform X1 [K05853; EC 7.2.2.10]
  129892130: protein-tyrosine-phosphatase IBR5-like [K04459; EC 3.1.3.16, 3.1.3.48]
  129870963: protein-tyrosine-phosphatase IBR5-like [K04459; EC 3.1.3.16, 3.1.3.48]
  129886360: phospholipid-transporting ATPase 1 isoform X1 [K14802; EC 7.6.2.1]
  129887524: phospholipid-transporting ATPase 3-like isoform X1 [K14802; EC 7.6.2.1]
  129877100: phospholipid-transporting ATPase 1-like [K14802; EC 7.6.2.1]
  129880250: phospholipid-transporting ATPase 3-like isoform X1 [K14802; EC 7.6.2.1]
  129889052: putative ALA-interacting subunit 2 [K26935]
  129881043: ALA-interacting subunit 1-like [K26935]
  129874243: ALA-interacting subunit 5-like [K26935]
  129885316: rac-like GTP-binding protein 5 [K04392]
  129886784: rac-like GTP-binding protein 5 [K04392]
  129877226: rac-like GTP-binding protein ARAC3 isoform X1 [K04392]
  129891084: rac-like GTP-binding protein ARAC7 [K04392]
  129871487: rac-like GTP-binding protein ARAC7 isoform X1 [K04392]
  129871997: rac-like GTP-binding protein RAC13 [K04392]
  129872244: rac-like GTP-binding protein RHO1 [K04392]
  129873592: rac-like GTP-binding protein ARAC1 [K04392]
  129895655: rac-like GTP-binding protein RHO1 [K04392]
  129896703: rac-like GTP-binding protein 3 isoform X1 [K04392]
  129886095: calreticulin [K08057]
  129881156: calreticulin-3-like [K08057]
  129882095: calreticulin-3-like [K08057]
  129899094: ras-related protein RABF1 [K07889]
  129873062: ras-related protein RHN1 isoform X1 [K07889]
  129880477: vacuolar sorting protein 3 isoform X1 [K20177]
  129880699: uncharacterized protein LOC129880699 isoform X1 [K20178]
  129899063: vacuolar protein-sorting-associated protein 11 homolog [K20179]
  129891703: protein VACUOLELESS1 [K20180]
  129898803: vacuolar sorting protein 18 [K20181]
  129881108: vacuolar protein-sorting-associated protein 33 homolog [K20182]
  129891498: vacuolar sorting protein 39-like [K20183]
  129873511: vacuolar sorting protein 39-like isoform X1 [K20183]
  129899219: vacuolar protein sorting-associated protein 41 homolog [K20184]
  129902339: vacuolar protein sorting-associated protein 41 homolog [K20184]
  129885457: ras-related protein RABG3f [K07897; EC 3.6.5.2]
  129887128: ras-related protein Rab7-like isoform X1 [K07897; EC 3.6.5.2]
  129903247: ras-related protein Rab7 [K07897; EC 3.6.5.2]
  129895913: ras-related protein Rab7 [K07897; EC 3.6.5.2]
  129873733: probable vacuolar amino acid transporter YPQ1 [K23678]
  129886693: arginase 1, mitochondrial isoform X1 [K01476; EC 3.5.3.1]
  129903146: ornithine decarboxylase [K01581; EC 4.1.1.17]
  129895999: ornithine decarboxylase-like [K01581; EC 4.1.1.17]
  129870154: cytochrome b-c1 complex subunit Rieske, mitochondrial [K00411; EC 7.1.1.8]
  129902249: triacylglycerol lipase 1 isoform X1 [K01052; EC 3.1.1.13]
  129872796: triacylglycerol lipase 2-like [K01052; EC 3.1.1.13]
  129872812: triacylglycerol lipase 2-like [K01052; EC 3.1.1.13]
  129895170: triacylglycerol lipase 2-like isoform X1 [K01052; EC 3.1.1.13]
  129873663: triacylglycerol lipase 2-like [K01052; EC 3.1.1.13]
